Organism: Tateyamaria omphalii. Proteins placed by automatic annotation (unreviewed entries).

Sub-pathway: 7,8-dihydrofolate from 2-amino-4-hydroxy-6-hydroxymethyl-7,8-dihydropteridine diphosphate and 4-aminobenzoate
Step 1 of 2: dihydropteroate synthase (EC 2.5.1.15). Genes: BWR18_04955 (A0A1P8MSQ6)
  (7,8-dihydropterin-6-yl)methyl diphosphate + 4-aminobenzoate = 7,8-dihydropteroate + diphosphate [RHEA:19949]
Step 2 of 2: tetrahydrofolate synthase (EC 6.3.2.17); dihydrofolate synthase (EC 6.3.2.12). Genes: BWR18_17070 (A0A1P8MYR8)
  (6S)-5,6,7,8-tetrahydrofolyl-(gamma-L-Glu)(n) + L-glutamate + ATP = (6S)-5,6,7,8-tetrahydrofolyl-(gamma-L-Glu)(n+1) + ADP + phosphate + H(+) [RHEA:10580]
  7,8-dihydropteroate + L-glutamate + ATP = 7,8-dihydrofolate + ADP + phosphate + H(+) [RHEA:23584]
  10-formyltetrahydrofolyl-(gamma-L-Glu)(n) + L-glutamate + ATP = 10-formyltetrahydrofolyl-(gamma-L-Glu)(n+1) + ADP + phosphate + H(+) [RHEA:51904]
  (6R)-5,10-methylenetetrahydrofolyl-(gamma-L-Glu)(n) + L-glutamate + ATP = (6R)-5,10-methylenetetrahydrofolyl-(gamma-L-Glu)(n+1) + ADP + phosphate + H(+) [RHEA:51912]

Not placed at a step:
Other members. Genes: BWR18_13665 (A0A1P8N157)

Pathway: tetrahydrofolate biosynthesis (cofactor biosynthesis) in Tateyamaria omphalii.
